Pyridoxal 5'-phosphate salvage in Plantimonas leprariae

Class: Cofactor metabolism. Proteins placed by automatic annotation (unreviewed entries).

Sub-pathway: pyridoxal 5'-phosphate from pyridoxine 5'-phosphate
Step 1 of 1: pyridoxal 5'-phosphate synthase (EC 1.4.3.5). Genes: pdxH (F6X38_12245, A0A7V7TW49)
  pyridoxine 5'-phosphate + O2 = pyridoxal 5'-phosphate + H2O2 [RHEA:15149]
  pyridoxamine 5'-phosphate + O2 + H2O = pyridoxal 5'-phosphate + H2O2 + NH4(+) [RHEA:15817]
